Pathway: Nitrogen metabolism - Pararhodospirillum photometricum
KEGG pathway rpm00910
Organism: Pararhodospirillum photometricum (Prokaryotes > Bacteria > Alphaproteobacteria > Pararhodospirillum)
Derived from the reference map by orthology, which does not show that the pathway is active here.
Only part of this genome's gene assignments is listed here.
Class: Metabolism > Energy metabolism

Reactions
Nitrogen => Ammonia. 16 ATP + Nitrogen + 8 Reduced ferredoxin + 8 H+ + 16 H2O <=> 16 Orthophosphate + 16 ADP + 8 Oxidized ferredoxin + 2 Ammonia + Hydrogen (R05185, EC 1.18.6.1). Catalysed by nitrogenase delta subunit: RSPPHO_00488; nitrogenase molybdenum-iron protein alpha chain: RSPPHO_00489, RSPPHO_02583, RSPPHO_03137; nitrogenase molybdenum-iron protein beta chain: RSPPHO_00487, RSPPHO_02582, RSPPHO_03136.
Ammonia => L-Glutamine. ATP + L-Glutamate + Ammonia <=> ADP + Orthophosphate + L-Glutamine (R00253, EC 6.3.1.2). Catalysed by glutamine synthetase: puuA (RSPPHO_01856), glnA1 (RSPPHO_02176), RSPPHO_03017, glnA2 (RSPPHO_03033).
L-Glutamate <=> Ammonia. L-Glutamate + NAD+ + H2O <=> 2-Oxoglutarate + Ammonia + NADH + H+ (R00243, EC 1.4.1.2). Catalysed by glutamate dehydrogenase: RSPPHO_01426, RSPPHO_01427.
L-Glutamate <=> Ammonia. L-Glutamate + NADP+ + H2O <=> 2-Oxoglutarate + Ammonia + NADPH + H+ (R00248, EC 1.4.1.13). Catalysed by glutamate synthase (NADPH) large chain: RSPPHO_00467; glutamate synthase (NADPH) small chain: RSPPHO_00468.
L-Glutamine => L-Glutamate. 2 L-Glutamate + NADP+ <=> L-Glutamine + 2-Oxoglutarate + NADPH + H+ (R00114, EC 1.4.1.13). Catalysed by glutamate synthase (NADPH) large chain: RSPPHO_00467; glutamate synthase (NADPH) small chain: RSPPHO_00468.
CO2 => HCO3-. HCO3- + H+ <=> CO2 + H2O (R10092, EC 4.2.1.1). Catalysed by carbonic anhydrase: RSPPHO_01623.
Hydroxylamine => Ammonia. Ammonia + NAD+ + H2O <=> Hydroxylamine + NADH + H+ (R00143, EC 1.7.99.1). Catalysed by hydroxylamine reductase: hcp (RSPPHO_02450).
Nitrile => Ammonia. Nitrile + 2 H2O <=> Carboxylate + Ammonia (R00540, EC 3.5.5.1). Catalysed by nitrilase: RSPPHO_00353.
